IMP biosynthesis via salvage pathway in Schistosoma bovis

Class: Purine metabolism. Proteins placed by automatic annotation (unreviewed entries).

Other members. Genes: DC041_0003901 (A0A430Q5B8)
